Menaquinone biosynthesis in Desulfoglaeba alkanexedens ALDC

Genome GCF_005377625.1 (Thermodesulfobacteriota); 6 of 12 orthologous groups present.

- MenH, 2-succinyl-6-hydroxy-2,4-cyclohexadiene-1-carboxylate synthase (COG0596; EC 4.2.99.20): FDQ92_RS12950 (WP_170180363.1, 268 aa)
- MenE/FadK, O-succinylbenzoic acid-CoA ligase (COG0318; EC 6.2.1.26): FDQ92_RS06665 (WP_137423856.1, 500 aa), FDQ92_RS09120 (WP_137424371.1, 517 aa), FDQ92_RS10925 (WP_137424919.1, 564 aa), FDQ92_RS11600 (WP_211341257.1, 583 aa), FDQ92_RS13095 (WP_137425306.1, 517 aa), FDQ92_RS13505 (WP_137425378.1, 554 aa)
- FadM, 1,4-dihydroxy-2-naphthoyl-CoA hydrolase (COG0824; EC 3.1.2.28): FDQ92_RS04490 (WP_137423469.1, 144 aa), FDQ92_RS05015 (WP_137423559.1, 163 aa), FDQ92_RS05530 (WP_137423657.1, 160 aa), FDQ92_RS12600 (WP_246041720.1, 134 aa)
- MqnA, Chorismate dehydratase (COG1427; EC 4.2.1.151): FDQ92_RS08510 (WP_137425775.1, 279 aa)
- MtnN, Futalosine hydrolase (COG0775; EC 3.2.2.26): FDQ92_RS05880 (WP_137423719.1, 291 aa)
- MqnD, 1,4-dihydroxy-6-naphtoate synthase (COG2107; EC 4.1.-.-): FDQ92_RS05885 (WP_137423720.1, 282 aa)
Not found in this genome: MenF (COG1169), MenD (COG1165), MenC (COG1441), MenB (COG0447), MenA (COG1575), Add (COG1816)
